Pathway: Biosynthesis of siderophore group nonribosomal peptides - Vibrio mimicus
KEGG pathway vmi01053
Organism: Vibrio mimicus (Prokaryotes > Bacteria > other Gammaproteobacteria > Vibrio)
Projected from a reference pathway through KEGG orthologs, so not all of it need apply to this organism.
Class: Metabolism > Metabolism of terpenoids and polyketides

[Reactions]
  Chorismate <=> Isochorismate (R01717, EC 5.4.4.2). Catalysed by menaquinone-specific isochorismate synthase: AL543_19150.
  Isochorismate => Salicylate. Isochorismate <=> Salicylate + Pyruvate (R06602, EC 4.2.99.21). Catalysed by salicylate synthetase: AL543_04300.

[Other genes on the map]
  AL543_04320: methyltransferase domain-containing protein [K04784]
  AL543_04310: thiazolinyl imide reductase [K04785]
  AL543_04315: hybrid non-ribosomal peptide synthetase/type I polyketide synthase [K04786]
  AL543_04295: 2,3-dihydroxybenzoate-AMP ligase [K04787; EC 6.3.2.-]
